Organism: Fistulifera solaris. Proteins placed by automatic annotation (unreviewed entries).

Sub-pathway: glutathione from L-cysteine and L-glutamate
Step 2 of 2: glutathione synthase (EC 6.3.2.3). Genes: FisN_12Lh210 (A0A1Z5JM49), FisN_12Hh210 (A0A1Z5KBL0)
  gamma-L-glutamyl-L-cysteine + glycine + ATP = glutathione + ADP + phosphate + H(+) [RHEA:13557]

Not placed at a step:
Other members. Genes: FisN_6Hh019 (A0A1Z5KIR9), FisN_6Lh019 (A0A1Z5KPV7)

Pathway: glutathione biosynthesis (sulfur metabolism) in Fistulifera solaris.
